AGORA2 Bacteroides uniformis ERR2230119: Valine, leucine, and isoleucine metabolism
Organism: Bacteroides uniformis ERR2230119
22 reactions and 12 genes.

1. (R)-2,3-Dihydroxy-3-methylpentanoate:NADP+ oxidoreductase, EC 1.1.1.86
   (R)-2,3-Dihydroxy-3-methylpentanoate + NADP+ ⇌ (R)-3-Hydroxy-3-methyl-2-oxopentanoate + H+ + NADPH  (cytosol)
   Genes: ERR2230119.contigs.RAST.CDS.2722

2. (S)-2-Aceto-2-hydroxybutanoate isomerase, EC 1.1.1.86, 5.4.99.3
   (S)-2-Aceto-2-hydroxybutanoate ⇌ (R)-3-Hydroxy-3-methyl-2-oxopentanoate  (cytosol)
   Genes: ERR2230119.contigs.RAST.CDS.2722

3. dihydroxy-acid dehydratase (2,3-dihydroxy-3-methylbutanoate), EC 4.2.1.9
   (R)-2,3-Dihydroxy-3-methylbutanoate → 3-methyl-2-oxobutanoate + H2O  (cytosol)
   Genes: ERR2230119.contigs.RAST.CDS.2726

4. 3-methyl-2-oxobutanoate synthase, EC 2.3.3.13, 4.1.3.12
   3-Carboxy-3-hydroxy-4-methylpentanoate + CoA + H+ ⇌ 3-methyl-2-oxobutanoate + Acetyl-CoA + H2O  (cytosol)
   Genes: ERR2230119.contigs.RAST.CDS.1358

5. Valine Transaminase, EC 2.6.1.42, 2.6.1.6
   2-Oxoglutarate + L-valine ⇌ 3-methyl-2-oxobutanoate + L-glutamate  (cytosol)
   Genes: ERR2230119.contigs.RAST.CDS.2818

6. Isoleucine Transaminase, EC 2.6.1.42
   2-Oxoglutarate + L-isoleucine ⇌ 3-methyl-2-oxopentanoate + L-glutamate  (cytosol)
   Genes: ERR2230119.contigs.RAST.CDS.2818

7. 2-oxoisovalerate dehydrogenase (acylating; 3-methyl-2-oxopentanoate), EC 1.2.1.25
   3-methyl-2-oxopentanoate + CoA + NAD+ → 2-methylbutanoyl-CoA(4-) + CO2 + NADH  (cytosol)

8. Leucine Transaminase, EC 2.6.1.42, 2.6.1.6, 2.6.1.67
   2-Oxoglutarate + L-leucine ⇌ 4-methyl-2-oxopentanoate + L-glutamate  (cytosol)
   Genes: ERR2230119.contigs.RAST.CDS.2818

9. 2-oxoisovalerate dehydrogenase (acylating; 4-methyl-2-oxopentaoate), EC 1.2.1.25
   4-methyl-2-oxopentanoate + CoA + NAD+ ⇌ CO2 + Isovaleryl-CoA + NADH  (cytosol)

10. Dihydroxy-acid dehydratase (2,3-dihydroxy-3-methylpentanoate), EC 4.2.1.9
   (R)-2,3-Dihydroxy-3-methylpentanoate → 3-methyl-2-oxopentanoate + H2O  (cytosol)
   Genes: ERR2230119.contigs.RAST.CDS.2726

11. 3-isopropylmalate dehydrogenase (EC 1.1.1.85)
   3-Carboxy-2-hydroxy-4-methylpentanoate + NAD+ ⇌ 3-Carboxy-4-methyl-2-oxopentanoate + H+ + NADH  (cytosol)
   Genes: ERR2230119.contigs.RAST.CDS.1353

12. 3-isopropylmalate dehydratase, EC 4.2.1.33
   3-Carboxy-2-hydroxy-4-methylpentanoate ⇌ 2-Isopropylmaleate + H2O  (cytosol)
   Genes: ERR2230119.contigs.RAST.CDS.1356 or ERR2230119.contigs.RAST.CDS.1357 or (ERR2230119.contigs.RAST.CDS.1357 and ERR2230119.contigs.RAST.CDS.1356)

13. 2-isopropylmalate hydratase, EC 4.2.1.33
   2-Isopropylmaleate + H2O ⇌ 3-Carboxy-3-hydroxy-4-methylpentanoate  (cytosol)
   Genes: ERR2230119.contigs.RAST.CDS.1356 or ERR2230119.contigs.RAST.CDS.1357 or (ERR2230119.contigs.RAST.CDS.1356 and ERR2230119.contigs.RAST.CDS.1357)

14. ketol-acid reductoisomerase (2,3-dihydroxy-3-methylbutanoate), EC 1.1.1.86
   (R)-2,3-Dihydroxy-3-methylbutanoate + NADP+ ⇌ (S)-2-Acetolactate + H+ + NADPH  (cytosol)
   Genes: ERR2230119.contigs.RAST.CDS.2722

15. 2-Acetolactate pyruvate-lyase (carboxylating), EC 2.2.1.6
   (S)-2-Acetolactate + Thiamine diphosphate ⇌ Hydroxy ethyl Thiamin diphosphate + Pyruvate  (cytosol)
   Genes: ERR2230119.contigs.RAST.CDS.2724 and ERR2230119.contigs.RAST.CDS.2725

16. (S)-2-Aceto-2-hydroxybutanoate pyruvate-lyase (carboxylating), EC 2.2.1.6
   2-Oxobutanoate + Hydroxy ethyl Thiamin diphosphate ⇌ (S)-2-Aceto-2-hydroxybutanoate + Thiamine diphosphate  (cytosol)
   Genes: ERR2230119.contigs.RAST.CDS.2725 and ERR2230119.contigs.RAST.CDS.2724

17. pyruvatethiamin diphosphate acetaldehydetransferase, EC 2.2.1.6
   H+ + Pyruvate + Thiamine diphosphate → CO2 + Hydroxy ethyl Thiamin diphosphate  (cytosol)
   Genes: ERR2230119.contigs.RAST.CDS.2725 and ERR2230119.contigs.RAST.CDS.2724

18. (S)-2-Acetolactate isomerase, EC 5.4.99.3, 1.1.1.86
   (S)-2-Acetolactate ⇌ 2-Oxo-3-hydroxyisovalerate  (cytosol)
   Genes: ERR2230119.contigs.RAST.CDS.2722

19. ketol-acid reductoisomerase (2,3-dihydroxy-3-methylbutanoate), EC 1.1.1.86
   (R)-2,3-Dihydroxy-3-methylbutanoate + NADP+ ⇌ 2-Oxo-3-hydroxyisovalerate + H+ + NADPH  (cytosol)
   Genes: ERR2230119.contigs.RAST.CDS.2722

20. Leucine oxidation by gut bacteria
   2 H2O + 3 L-leucine → CO2 + 2 Isocaproate + Isovalerate, 3-Methylbutanoate + 3 Ammonium  (cytosol)

21. Methylmalonyl Coenzyme A Decarboxylase, EC 4.1.1.9
   H+ + (S)-methylmalonyl-CoA(5-) → CO2 + Propanoyl-CoA  (cytosol)
   Genes: (ERR2230119.contigs.RAST.CDS.1645 or ERR2230119.contigs.RAST.CDS.3902) or ERR2230119.contigs.RAST.CDS.1642

22. Valine oxidation by gut bacteria
   4 H2O + 5 L-valine → CO2 + H+ + 6 Isobutyrate, 2-Methylpropanoate + 5 Ammonium  (cytosol)

Genes: ERR2230119.contigs.RAST.CDS.2722, ERR2230119.contigs.RAST.CDS.1358, ERR2230119.contigs.RAST.CDS.2725, ERR2230119.contigs.RAST.CDS.2724, ERR2230119.contigs.RAST.CDS.2726, ERR2230119.contigs.RAST.CDS.2818, ERR2230119.contigs.RAST.CDS.1353, ERR2230119.contigs.RAST.CDS.1356, ERR2230119.contigs.RAST.CDS.1357, ERR2230119.contigs.RAST.CDS.1645, ERR2230119.contigs.RAST.CDS.3902, ERR2230119.contigs.RAST.CDS.1642